A KEGG organism pathway
Organism: Nostoc sp. CENA543 (Prokaryotes > Bacteria > Cyanobacteriota > Nostoc)
Projected from a reference pathway through KEGG orthologs, so not all of it need apply to this organism.

Reaction sequence 1:
1) Nitrate => Nitrite. Nitrite + H2O + 2 Oxidized ferredoxin <=> Nitrate + 2 Reduced ferredoxin (R00791, EC 1.7.7.2). Catalysed by ferredoxin-nitrate reductase: CLI64_07140.
2) Nitrite => Ammonia. Ammonia + 2 H2O + 6 Oxidized ferredoxin <=> Nitrite + 6 Reduced ferredoxin + 6 H+ (R00790, EC 1.7.7.1). Catalysed by ferredoxin-nitrite reductase: CLI64_07165, cobG (CLI64_03620).

Further reactions:
* Nitrogen => Ammonia. 16 ATP + Nitrogen + 8 Reduced ferredoxin + 8 H+ + 16 H2O <=> 16 Orthophosphate + 16 ADP + 8 Oxidized ferredoxin + 2 Ammonia + Hydrogen (R05185, EC 1.18.6.1). Catalysed by nitrogenase molybdenum-iron protein alpha chain: nifD (CLI64_00360); nitrogenase molybdenum-iron protein beta chain: nifK (CLI64_00480).
* Ammonia => L-Glutamine. ATP + L-Glutamate + Ammonia <=> ADP + Orthophosphate + L-Glutamine (R00253, EC 6.3.1.2). Catalysed by glutamine synthetase: CLI64_10420, glnA (CLI64_24730).
* L-Glutamine => L-Glutamate. 2 L-Glutamate + 2 Oxidized ferredoxin <=> L-Glutamine + 2-Oxoglutarate + 2 Reduced ferredoxin + 2 H+ (R00021, EC 1.4.7.1). Catalysed by glutamate synthase (ferredoxin): CLI64_22005.
* L-Glutamate <=> Ammonia. L-Glutamate + NAD+ + H2O <=> 2-Oxoglutarate + Ammonia + NADH + H+ (R00243, EC 1.4.1.3). Catalysed by glutamate dehydrogenase (NAD(P)+): CLI64_18475.
* L-Glutamate <=> Ammonia. L-Glutamate + NADP+ + H2O <=> 2-Oxoglutarate + Ammonia + NADPH + H+ (R00248, EC 1.4.1.3). Catalysed by glutamate dehydrogenase (NAD(P)+): CLI64_18475.
* CO2 => HCO3-. HCO3- + H+ <=> CO2 + H2O (R10092, EC 4.2.1.1). Catalysed by carbonic anhydrase: CLI64_12115, CLI64_02525, CLI64_07875.
* HCO3- + Cyanate => Carbamate. Cyanate + H+ + HCO3- <=> CO2 + Carbamate (R03546, EC 4.2.1.104). Catalysed by cyanate lyase: cynS (CLI64_23055).
* Hydroxylamine => Ammonia. Ammonia + NAD+ + H2O <=> Hydroxylamine + NADH + H+ (R00143, EC 1.7.99.1). Catalysed by hydroxylamine reductase: CLI64_11700.
* 2-Nitropropane => Nitrite. Ethylnitronate + Oxygen + Reduced FMN <=> Acetaldehyde + Nitrite + FMN + H2O (R00025, EC 1.13.12.16). Catalysed by nitronate monooxygenase: CLI64_24390.

Other genes on the map:
* CLI64_07160: bicarbonate-binding protein [K15576]
* CLI64_21280: twin-arginine translocation pathway signal protein [K15576]
* CLI64_16320: bicarbonate-binding protein [K15576]
* ntrB (CLI64_07155): nitrate ABC transporter, permease protein [K15577]
* ntrB (CLI64_21285): nitrate ABC transporter, permease protein [K15577]
* ntrB (CLI64_16310): nitrate ABC transporter, permease protein [K15577]
* CLI64_07150: bacitracin ABC transporter ATP-binding protein [K15578; EC 7.3.2.4]
* CLI64_21275: bacitracin ABC transporter ATP-binding protein [K15578; EC 7.3.2.4]
* CLI64_16315: bacitracin ABC transporter ATP-binding protein [K15578; EC 7.3.2.4]
* CLI64_07145: bacitracin ABC transporter ATP-binding protein [K15579]

Compounds on the reference map, across all species:
Oxygen; CO2; Ammonia; L-Glutamate; Formate; L-Glutamine; Nitrite; Carbamoyl phosphate; Hydroxylamine; Nitrate; HCO3-; Formamide; Nitric oxide; Nitrogen; Nitrile; Nitrous oxide; Cyanate; Carbamate; Hydrazine; Nitroalkane

Name of this pathway: Nitrogen metabolism - Nostoc sp. CENA543
KEGG pathway noe00910
Class: Metabolism > Energy metabolism

The biological process of the nitrogen cycle is a complex interplay among many microorganisms catalyzing different reactions, where nitrogen is found in various oxidation states ranging from +5 in nitrate to -3 in ammonia. The core nitrogen cycle involves four reduction pathways and two oxidation pathways. Nitrogen fixation is the process of reducing atmospheric molecular nitrogen to ammonia, a biologically useful reduced form incorporated into amino acids and other vital compounds. The ability of fixing atmospheric nitrogen by the nitrogenase enzyme complex is present in restricted prokaryotes (diazotrophs). The other reduction pathways are assimilatory nitrate reduction and dissimilatory nitrate reduction both for conversion to ammonia, and denitrification. Denitrification is a respiration in which nitrate or nitrite is reduced as a terminal electron acceptor under low oxygen or anoxic conditions, producing gaseous nitrogen compounds (N2, NO and N2O) to the atmosphere. The two oxidation pathways are nitrification and anaerobic ammonium oxidation (anammox). Nitrification is the oxidation of ammonia (NH3) with oxygen into nitrite followed by the oxidation of nitrite into nitrate. The first step is performed by ammonia-oxidizing microorganisms (e.g., Nitrosomonas and Nitrosococcus) and the second step by nitrite-oxidizing microorganisms (e.g., Nitrobacter). Anammox is a biochemical process of oxidizing ammonium (NH4+) into dinitrogen gas (N2) using nitrite as an electron acceptor. It occurs in the anammoxosome, a membrane bound compartment inside the cytoplasm, of anammox bacteria (e.g., Planctomycetes).

Modules complete in this genome:
* Assimilatory nitrate reduction, nitrate => ammonia (M00531)

Related pathways:
* Arginine biosynthesis; Alanine, aspartate and glutamate metabolism; Cyanoamino acid metabolism; Glyoxylate and dicarboxylate metabolism; Methane metabolism; Other carbon fixation pathways
